# Photosynthesis > calvin cycle > ribulose-1,5-bisphosphat carboxylase/oxygenase (RuBisCo) activity > RuBisCo assembly > CPN60 chaperonin heterodimer > subunit alpha

Organism: Lonicera japonica
Source: MapMan bin assignment (PLAZA 5.0)

Genes assigned to this bin (2):
- Lj2A1017T37
- Lj2C350G16

Identifier: 1.2.1.2.1.1
Parent bin: Photosynthesis > calvin cycle > ribulose-1,5-bisphosphat carboxylase/oxygenase (RuBisCo) activity > RuBisCo assembly > CPN60 chaperonin heterodimer
